One subsystem of Photobacterium_phosphoreum_S48_bc43_testmultiplegenomes (TheMEMOLab/SalmonMicrobialGenomeAtlas_SMGA), a genome-scale metabolic model of Photobacterium phosphoreum: 7 reactions and 18 genes.

reaction | equation | compartment | EC | gene rule | PMID
(5-Glutamyl)-peptide:amino-acid 5-glutamyltransferase | L-3-Cyanoalanine + L-glutamate + proton ⇌ gamma-Glutamyl-beta-cyanoalanine + Water | cytosol | - | Photobacterium_phosphoreum_S48_bc43__testmultiplegenomes.RAST.CDS.281 | -
(5-Glutamyl)-peptide:amino-acid 5-glutamyltransferase | L-3-Cyanoalanine + L-glutamate + 2 proton → gamma-Glutamyl-3-aminopropiononitrile + Carbon dioxide + Water | cytosol | - | Photobacterium_phosphoreum_S48_bc43__testmultiplegenomes.RAST.CDS.281 | -
Alanyl Aminopeptidase (Cys-Gly) | L-cysteinylglycine + Water → L-cysteine + Glycine | cytosol | 3.4.11.1, 3.4.11.2, 3.4.11.23 | Photobacterium_phosphoreum_S48_bc43__testmultiplegenomes.RAST.CDS.2902 or Photobacterium_phosphoreum_S48_bc43__testmultiplegenomes.RAST.CDS.1878 or (Photobacterium_phosphoreum_S48_bc43__testmultiplegenomes.RAST.CDS.600 or Photobacterium_phosphoreum_S48_bc43__testmultiplegenomes.RAST.CDS.3472 or Photobacterium_phosphoreum_S48_bc43__testmultiplegenomes.RAST.CDS.599) or (Photobacterium_phosphoreum_S48_bc43__testmultiplegenomes.RAST.CDS.871 or Photobacterium_phosphoreum_S48_bc43__testmultiplegenomes.RAST.CDS.873 or Photobacterium_phosphoreum_S48_bc43__testmultiplegenomes.RAST.CDS.870 or Photobacterium_phosphoreum_S48_bc43__testmultiplegenomes.RAST.CDS.872 or Photobacterium_phosphoreum_S48_bc43__testmultiplegenomes.RAST.CDS.874) | -
Gamma-Glutamylcysteine Synthetase | ATP + L-cysteine + L-glutamate → ADP + gamma-L-Glutamyl-L-cysteine + proton + hydrogenphosphate | cytosol | 6.3.2.2 | Photobacterium_phosphoreum_S48_bc43__testmultiplegenomes.RAST.CDS.2980 or Photobacterium_phosphoreum_S48_bc43__testmultiplegenomes.RAST.CDS.2981 | -
Glutathione Synthetase | ATP + gamma-L-Glutamyl-L-cysteine + Glycine → ADP + Reduced glutathione + proton + hydrogenphosphate | cytosol | 6.3.2.3 | Photobacterium_phosphoreum_S48_bc43__testmultiplegenomes.RAST.CDS.1131 or Photobacterium_phosphoreum_S48_bc43__testmultiplegenomes.RAST.CDS.1132 or Photobacterium_phosphoreum_S48_bc43__testmultiplegenomes.RAST.CDS.3072 | -
glutathione disulfide reductase | 2 Reduced glutathione + Nicotinamide adenine dinucleotide phosphate ⇌ Oxidized glutathione + proton + Nicotinamide adenine dinucleotide phosphate - reduced | cytosol | - | Photobacterium_phosphoreum_S48_bc43__testmultiplegenomes.RAST.CDS.100 or Photobacterium_phosphoreum_S48_bc43__testmultiplegenomes.RAST.CDS.101 | -
Gamma-glutamyltransferase | L-cysteinylglycine + L-glutamate → Reduced glutathione + Water | cytosol | - | Photobacterium_phosphoreum_S48_bc43__testmultiplegenomes.RAST.CDS.281 | -

Genes: Photobacterium_phosphoreum_S48_bc43__testmultiplegenomes.RAST.CDS.281, Photobacterium_phosphoreum_S48_bc43__testmultiplegenomes.RAST.CDS.2902, Photobacterium_phosphoreum_S48_bc43__testmultiplegenomes.RAST.CDS.1878, Photobacterium_phosphoreum_S48_bc43__testmultiplegenomes.RAST.CDS.600, Photobacterium_phosphoreum_S48_bc43__testmultiplegenomes.RAST.CDS.3472, Photobacterium_phosphoreum_S48_bc43__testmultiplegenomes.RAST.CDS.599, Photobacterium_phosphoreum_S48_bc43__testmultiplegenomes.RAST.CDS.871, Photobacterium_phosphoreum_S48_bc43__testmultiplegenomes.RAST.CDS.873, Photobacterium_phosphoreum_S48_bc43__testmultiplegenomes.RAST.CDS.870, Photobacterium_phosphoreum_S48_bc43__testmultiplegenomes.RAST.CDS.872, Photobacterium_phosphoreum_S48_bc43__testmultiplegenomes.RAST.CDS.874, Photobacterium_phosphoreum_S48_bc43__testmultiplegenomes.RAST.CDS.2980, Photobacterium_phosphoreum_S48_bc43__testmultiplegenomes.RAST.CDS.2981, Photobacterium_phosphoreum_S48_bc43__testmultiplegenomes.RAST.CDS.100, Photobacterium_phosphoreum_S48_bc43__testmultiplegenomes.RAST.CDS.101, Photobacterium_phosphoreum_S48_bc43__testmultiplegenomes.RAST.CDS.1131, Photobacterium_phosphoreum_S48_bc43__testmultiplegenomes.RAST.CDS.1132, Photobacterium_phosphoreum_S48_bc43__testmultiplegenomes.RAST.CDS.3072

Subsystem: Glutathione metabolism